Organism: Mangrovactinospora gilvigrisea. Proteins placed by automatic annotation (unreviewed entries).

Sub-pathway: L-glutamate 5-semialdehyde from L-glutamate
Step 1 of 2: glutamate 5-kinase (EC 2.7.2.11). Genes: proB (BIV57_09215, A0A1J7BWJ1)
  L-glutamate + ATP = L-glutamyl 5-phosphate + ADP [RHEA:14877]
Step 2 of 2: glutamate-5-semialdehyde dehydrogenase (EC 1.2.1.41). Genes: proA (BIV57_09225, A0A1J7BGE1)
  L-glutamate 5-semialdehyde + phosphate + NADP(+) = L-glutamyl 5-phosphate + NADPH + H(+) [RHEA:19541]

Sub-pathway: L-proline from L-glutamate 5-semialdehyde
Step 1 of 1: pyrroline-5-carboxylate reductase (EC 1.5.1.2). Genes: proC (BIV57_11600, A0A1J7BUY6)
  L-proline + NADP(+) = (S)-1-pyrroline-5-carboxylate + NADPH + 2 H(+) [RHEA:14109]
  L-proline + NAD(+) = (S)-1-pyrroline-5-carboxylate + NADH + 2 H(+) [RHEA:14105]

Not placed at a step:
Other members. Genes: BIV57_02385 (A0A1J7BKD0)

Pathway: L-proline biosynthesis (amino-acid biosynthesis) in Mangrovactinospora gilvigrisea.
